Clusters of the STRING functional association network
Organism: Macaca mulatta
Each line gives the genes, then the name.

CA3, CA2, CA13, STK40, CA1 -> Carbonic anhydrase, alpha-class, conserved site
DEF8, PRSS8, SPATA33, TMPRSS13, DBNDD1 -> Mixed, incl. Scavenger receptor cysteine-rich domain, and Dysbindin
PPP1R27, ASB16, ANKRD10, MTPN, LOC114670311, F6RVG4_MACMU, LOC114670418, ANKRD30BL, ANKRD61, ENSMMUP00000054772, ASB14, ANKRD39, ANKRD49, ENSMMUP00000078548 -> Mixed, incl. Negative regulation of multicellular organism growth, and BRCA1-BARD1 complex
LOC722148, TAGAP, ITLN1, FKBP3, SPINK4, PADI4 -> Mixed, incl. Protein-arginine deiminase (PAD), and FKBP3, basic tilted helix bundle domain
PNPLA1, ZFP1, FAM151A, CLEC2A, SERPINB7, KRBA1, LYG2, SERPINA12, H1-3, MIA2, TMPRSS5, ADAMTSL2, KLRF2, ZNF696, CASZ1 -> Mostly uncharacterized, incl. Menorin, and Glycoside hydrolase, family 23
PNPLA1, CLEC2A, SERPINB7, KRBA1, LYG2, SERPINA12, TMPRSS5, ADAMTSL2, KLRF2, ZNF696 -> Mixed, incl. Glycoside hydrolase, family 23, and Scavenger receptor cysteine-rich domain
KRBA1, LYG2, TMPRSS5, ADAMTSL2, ZNF696 -> Mixed, incl. Glycoside hydrolase, family 23, and Scavenger receptor cysteine-rich domain
MTPN, LOC114670311, ANKRD30BL, ASB14, ANKRD49 -> Mixed, incl. Regulation of barbed-end actin filament capping, and CCDC144C protein coiled-coil region
SLC5A2, ADAMTS8, SCGB1D2, SLC36A2, SLC6A18, S100A2, VSIG8, SLC5A1, SCGB3A1, KLK12, UBP1, SLC13A2, CRELD1, IFNK, SHROOM3, OR4X2, TMPRSS15, IL36G, TMPRSS11D, LOC114672614 -> Mixed, incl. Glucose:sodium symporter activity, and SEA domain superfamily
ADAMTS8, SCGB1D2, SLC36A2, S100A2, VSIG8, SCGB3A1, KLK12, SLC13A2, IFNK, IL36G, TMPRSS11D -> Mostly uncharacterized, incl. Secretoglobin 3A, and Uteroglobin family
ADAMTS8, SCGB1D2, S100A2, SCGB3A1, KLK12, IL36G -> Mixed, incl. Secretoglobin 3A, and Uteroglobin family
SLC36A2, VSIG8, SLC13A2, IFNK, TMPRSS11D -> Mixed, incl. Proline:proton symporter activity, and Sodium:dicarboxylate symporter activity
SLC5A2, SLC6A18, CRELD1, SHROOM3, OR4X2 -> Mixed, incl. Glucoside transport, and Apx/Shrm Domain 1
CCDC87, CPZ, AIG1, CPN2, CPN1, CPA6, OGA, CPA5, SPIC, OR6K3, CPO, ST8SIA6, RTL5 -> Mixed, incl. Peptidase M14, carboxypeptidase A, and FAR-17a/AIG1-like protein
AIG1, CPN2, CPN1, CPA6, CPA5 -> Carboxypeptidase, activation peptide, and FAR-17a/AIG1-like protein
CCDC87, OGA, OR6K3, CPO, ST8SIA6, RTL5 -> Mixed, incl. Microtubule associated protein (MAP65/ASE1 family), and Retrotransposon gag protein
STAC2, GAB4, FBXL7, LZTR1, SERPIND1, PPM1B, STK32A, CRKL, LRRC74B, FAM131C, ENSMMUP00000079334 -> Mostly uncharacterized, incl. Protein FAM131, and Phosphatase 2C, C-terminal domain superfamily
GAB4, LZTR1, SERPIND1, CRKL, LRRC74B -> Mixed, incl. GRB2-associated-binding protein 1-4-like, and Rieske [2Fe-2S] iron-sulphur domain
STAC2, FBXL7, PPM1B, STK32A, FAM131C -> Mixed, incl. Protein FAM131, and Phosphatase 2C, C-terminal domain superfamily
NIBAN3, TP53I3, LAPTM4A, NEUROG1, KBTBD2, VSIG1, EPB41L2, LAPTM4B, CD52, SMIM24, KCTD15, HHEX, ADRA2B, CAMK1D, CD37, ARHGAP25, NEGR1, ARHGAP18, DHX40, FAIM2, MEST, CDC123, ARHGAP30, BEX3, FLVCR2, TTC12, SLC2A5, FATE1, MTCH2, ARHGAP22, TMEM18, PPP1R14B, DRAM1, PTER, PPP1R16B, CORO1A, MAP7D1, PARP15, CDKAL1, ZBTB46, ADGRG1, ARHGAP15, CD164, MMRN1, TSPAN8, CDC42SE2, SLC30A8, CD53, MYADM, LAPTM5, ENSMMUP00000076117, AATK, DUSP2 -> Mostly uncharacterized, incl. Lysosomal-associated transmembrane protein 4/5, and Tetraspanin, conserved site
NIBAN3, TP53I3, NEUROG1, EPB41L2, CD52, KCTD15, HHEX, ADRA2B, CAMK1D, CD37, ARHGAP25, NEGR1, DHX40, FAIM2, MEST, CDC123, ARHGAP30, FLVCR2, TTC12, SLC2A5, MTCH2, TMEM18, PPP1R14B, DRAM1, PTER, PPP1R16B, CORO1A, MAP7D1, PARP15, CDKAL1, ARHGAP15, TSPAN8, CDC42SE2, SLC30A8, CD53, MYADM, ENSMMUP00000076117, AATK, DUSP2 -> Mostly uncharacterized, incl. Tetraspanin, conserved site, and Phagocytic cup
TP53I3, NEUROG1, EPB41L2, CD52, CD37, ARHGAP25, DHX40, MEST, ARHGAP30, FLVCR2, TTC12, SLC2A5, DRAM1, CORO1A, MAP7D1, ARHGAP15, CD53, MYADM, ENSMMUP00000076117, AATK -> Mixed, incl. Synthesis of epoxy (EET) and dihydroxyeicosatrienoic acids (DHET), and Tetraspanin, animals
NEUROG1, DHX40, MEST, FLVCR2, TTC12, SLC2A5, DRAM1 -> Mixed, incl. Mastication, and Heme export
CD52, CD37, ARHGAP25, ARHGAP30, CORO1A -> Mixed, incl. Uropod organization, and Negative regulation of myeloid dendritic cell activation
NIBAN3, KCTD15, HHEX, ADRA2B, CAMK1D, NEGR1, FAIM2, CDC123, MTCH2, TMEM18, PPP1R14B, PTER, PPP1R16B, PARP15, CDKAL1, TSPAN8, CDC42SE2, SLC30A8, DUSP2 -> Mostly uncharacterized, incl. TRAM domain, and P21-Rho-binding domain
KCTD15, HHEX, CAMK1D, NEGR1, FAIM2, CDC123, MTCH2, TMEM18, PTER, CDKAL1, SLC30A8 -> Mostly uncharacterized, incl. TRAM domain, and TatD related DNase
PPP1R27, ANKRD10, F6RVG4_MACMU, ENSMMUP00000054772, ANKRD39 -> Mixed, incl. BRCA1-BARD1 complex, and Fatty acyl-coenzyme A reductase, NAD-binding domain
KCTD15, NEGR1, FAIM2, MTCH2, TMEM18, PTER -> Mixed, incl. TatD related DNase, and Inhibitor of apoptosis-promoting Bax1
HHEX, CAMK1D, CDC123, CDKAL1, SLC30A8 -> Mixed, incl. TRAM domain, and Sequestering of zinc ion
NIBAN3, ADRA2B, PPP1R14B, PPP1R16B, PARP15, TSPAN8, CDC42SE2, DUSP2 -> Mixed, incl. P21-Rho-binding domain, and Niban-like
LAPTM4A, KBTBD2, LAPTM4B, SMIM24, ARHGAP18, BEX3, ARHGAP22, ZBTB46, ADGRG1, MMRN1, LAPTM5 -> Mixed, incl. Lysosomal-associated transmembrane protein 4/5, and Glial limiting end-foot
SMIM24, BEX3, ARHGAP22, ZBTB46, MMRN1 -> Mixed, incl. Plasmacytoid dendritic cell differentiation, and glutaryl-CoA dehydrogenase activity
OVOL3, KCNE4, AKIRIN2, DZANK1, TC2N, DIRAS1, NRARP, NINJ1, ZNF133, BCAR3, RBMS3, NFKBID, CSRNP1, NXPE3, MARK1, CBFA2T2, ZNF589, PTP4A3, KLF8, CCDC3, SDHAF1, RBBP9, CHST15, MTARC1, IER3, SPRY2, TMEM200A, CDC42BPA, DUSP5, OVOL2, TM4SF1, PHLDA1, FAM189A2 -> Mostly uncharacterized, incl. Ovo-like, and Positive regulation of T-helper 17 cell differentiation
OVOL3, KCNE4, DZANK1, DIRAS1, ZNF133, BCAR3, NFKBID, MARK1, CBFA2T2, ZNF589, KLF8, CCDC3, SDHAF1, RBBP9, MTARC1, CDC42BPA, OVOL2 -> Mostly uncharacterized, incl. Ovo-like, and MOSC domain
KCNE4, DIRAS1, BCAR3, MARK1, CBFA2T2, MTARC1 -> Mixed, incl. MOSC domain, and NHR2 domain like
OVOL3, DZANK1, ZNF133, NFKBID, SDHAF1, RBBP9, OVOL2 -> Mixed, incl. Ovo-like, and Respiratory chain complex II assembly
AKIRIN2, NRARP, NINJ1, RBMS3, CSRNP1, NXPE3, PTP4A3, CHST15, IER3, SPRY2, DUSP5, TM4SF1, PHLDA1 -> Mostly uncharacterized, incl. Akirin, and Ninjurin
AKIRIN2, NRARP, NXPE3, CHST15, IER3, SPRY2, DUSP5, PHLDA1 -> Mixed, incl. Akirin, and Interaction between PHLDA1 and AURKA
NINJ1, RBMS3, CSRNP1, PTP4A3, TM4SF1 -> Mixed, incl. Ninjurin, and Prenylated protein tyrosine phosphatase activity
KCNG4, PKHD1L1, NRGN, PRRT2, MARCKSL1, FAM111B, RGCC, TMC5, C2CD2L, KLK9, ISM1, CLNK, PRRT3, ANKRD34B, NDST1, MYBPC1, FAM167A, FAM78A, FEZF2, SYNGR2, RCSD1, ZBTB4, KANK3, HPCAL1, MARCKS, SYNGR1, GPER1, SLC38A11, C14H11orf74, NUBP2, GABRQ, SNX22, TTYH3, TMC8, CCDC73, GPR61, TMC6, PTPDC1, SRD5A3, SULF2, DIRAS2, LYPD1, ZNF467, IMPG1, SSC4D, ENSMMUP00000077874, VAT1L -> Mostly uncharacterized, incl. TMC domain, and Synaptic vesicle membrane organization
